Protein lipoylation via exogenous pathway in Salegentibacter agarivorans

Class: Protein modification. Proteins placed by automatic annotation (unreviewed entries).

Sub-pathway: protein N(6)-(lipoyl)lysine from lipoate
Step 1 of 2: lipoate--protein ligase (EC 6.3.1.20). Genes: SAMN04488033_12317 (A0A1I2NM65)
  L-lysyl-[lipoyl-carrier protein] + (R)-lipoate + ATP = N(6)-[(R)-lipoyl]-L-lysyl-[lipoyl-carrier protein] + AMP + diphosphate + H(+) [RHEA:49288]
